Organism: Sphingomonas suaedae. Proteins placed by automatic annotation (unreviewed entries).

Sub-pathway: L-histidine from 5-phospho-alpha-D-ribose 1-diphosphate
Step 1 of 9: ATP phosphoribosyltransferase (EC 2.4.2.17). Genes: hisG (FPZ54_10495, A0A518RG45)
  1-(5-phospho-beta-D-ribosyl)-ATP + diphosphate = 5-phospho-alpha-D-ribose 1-diphosphate + ATP [RHEA:18473]
Step 2 of 9: phosphoribosyl-ATP diphosphatase (EC 3.6.1.31). Genes: hisE (FPZ54_08675, A0A518RF57)
  1-(5-phospho-beta-D-ribosyl)-ATP + H2O = 1-(5-phospho-beta-D-ribosyl)-5'-AMP + diphosphate + H(+) [RHEA:22828]
Step 3 of 9: phosphoribosyl-AMP cyclohydrolase (EC 3.5.4.19); phosphoribosyl-ATP diphosphatase (EC 3.6.1.31). Genes: hisI (FPZ54_00575, A0A518RB31)
  1-(5-phospho-beta-D-ribosyl)-5'-AMP + H2O = 1-(5-phospho-beta-D-ribosyl)-5-[(5-phospho-beta-D-ribosylamino)methylideneamino]imidazole-4-carboxamide [RHEA:20049]
  1-(5-phospho-beta-D-ribosyl)-ATP + H2O = 1-(5-phospho-beta-D-ribosyl)-5'-AMP + diphosphate + H(+) [RHEA:22828]
Step 4 of 9: 1-(5-phosphoribosyl)-5-[(5-phosphoribosylamino)methylideneamino]imidazole-4-carboxamide isomerase (EC 5.3.1.16). Genes: hisA (FPZ54_08655, A0A518RF42)
  1-(5-phospho-beta-D-ribosyl)-5-[(5-phospho-beta-D-ribosylamino)methylideneamino]imidazole-4-carboxamide = 5-[(5-phospho-1-deoxy-D-ribulos-1-ylimino)methylamino]-1-(5-phospho-beta-D-ribosyl)imidazole-4-carboxamide [RHEA:15469]
Step 5 of 9: imidazole glycerol-phosphate synthase (EC 4.3.2.10). Genes: hisF (FPZ54_08660, A0A518RL70)
  5-[(5-phospho-1-deoxy-D-ribulos-1-ylimino)methylamino]-1-(5-phospho-beta-D-ribosyl)imidazole-4-carboxamide + L-glutamine = D-erythro-1-(imidazol-4-yl)glycerol 3-phosphate + 5-amino-1-(5-phospho-beta-D-ribosyl)imidazole-4-carboxamide + L-glutamate + H(+) [RHEA:24793]
Step 5 of 9: imidazole glycerol-phosphate synthase (EC 4.3.2.10); glutaminase (EC 3.5.1.2). Genes: hisH (FPZ54_08650, A0A518RF72)
  5-[(5-phospho-1-deoxy-D-ribulos-1-ylimino)methylamino]-1-(5-phospho-beta-D-ribosyl)imidazole-4-carboxamide + L-glutamine = D-erythro-1-(imidazol-4-yl)glycerol 3-phosphate + 5-amino-1-(5-phospho-beta-D-ribosyl)imidazole-4-carboxamide + L-glutamate + H(+) [RHEA:24793]
  L-glutamine + H2O = L-glutamate + NH4(+) [RHEA:15889]
Step 6 of 9: imidazoleglycerol-phosphate dehydratase (EC 4.2.1.19). Genes: hisB (FPZ54_08640, A0A518RF89)
  D-erythro-1-(imidazol-4-yl)glycerol 3-phosphate = 3-(imidazol-4-yl)-2-oxopropyl phosphate + H2O [RHEA:11040]
Step 7 of 9: histidinol-phosphate transaminase (EC 2.6.1.9). Genes: hisC (FPZ54_15545, A0A518RIJ4)
  L-histidinol phosphate + 2-oxoglutarate = 3-(imidazol-4-yl)-2-oxopropyl phosphate + L-glutamate [RHEA:23744]
Step 9 of 9: histidinol dehydrogenase (EC 1.1.1.23). Genes: hisD (FPZ54_10500, A0A518RG26)
  L-histidinol + 2 NAD(+) + H2O = L-histidine + 2 NADH + 3 H(+) [RHEA:20641]

Pathway: L-histidine biosynthesis (amino-acid biosynthesis) in Sphingomonas suaedae.
